23S rRNA modification in Granulosicoccus antarcticus IMCC3135

Genome GCF_002215215.1 (Gammaproteobacteria); 7 of 12 orthologous groups present.

- RlmE, 23S rRNA U2552 (ribose-2'-O)-methylase RlmE/FtsJ (COG0293; EC 2.1.1.166): IMCC3135_RS10860 (WP_088917620.1, 207 aa)
- RlmH, 23S rRNA pseudoU1915 N3-methylase RlmH (COG1576; EC 2.1.1.177): IMCC3135_RS30040 (WP_088920940.1, 153 aa)
- RlmJ, 23S rRNA A2030 N6-methylase RlmJ (COG2961; EC 2.1.1.266): IMCC3135_RS19860 (WP_088919192.1, 284 aa)
- RlmK, 23S rRNA G2069 N7-methylase RlmK or C1962 C5-methylase RlmI (COG1092; EC 2.1.1.264): IMCC3135_RS10165 (WP_088917500.1, 393 aa), IMCC3135_RS26750 (WP_088920377.1, 791 aa)
- RlmL, 23S rRNA G2445 N2-methylase RlmL (COG0116; EC 2.1.1.173): IMCC3135_RS26750 (WP_088920377.1, 791 aa)
- RlmN, 23S rRNA A2503 and tRNA A37 adenine C2-methylase RlmN (COG0820; EC 2.1.1.192): IMCC3135_RS23775 (WP_088919857.1, 375 aa)
- RluA, 23S rRNA- or tRNA-specific pseudouridine synthase RluA (COG0564; EC 5.4.99.28;EC 5.4.99.29): IMCC3135_RS11565 (WP_088917747.1, 324 aa), IMCC3135_RS14385 (WP_157735987.1, 242 aa), IMCC3135_RS15710 (WP_088918489.1, 297 aa), IMCC3135_RS17440 (WP_088918777.1, 223 aa), IMCC3135_RS17445 (WP_088921904.1, 289 aa), IMCC3135_RS28710 (WP_236994681.1, 367 aa)
Not found in this genome: RlmF (COG3129), RlmM (COG2933), RlhA (COG0826), MrnC (COG1939), YhaM (COG3481)
